One subsystem of Photobacterium_phosphoreum_MAG_03_testmultiplegenomes (TheMEMOLab/SalmonMicrobialGenomeAtlas_SMGA), a genome-scale metabolic model of Photobacterium phosphoreum: 10 reactions and 16 genes.
The model file names no subsystems; reactions are grouped by the subsystem or pathway that their identifiers have in BiGG, VMH, KEGG or MetaCyc, so a group may be only a fragment of its pathway.

1. hydrogen peroxide hydrogen peroxide oxidoreductase, EC 1.11.1.21, 1.11.1.6
   2 H2O + O2 → 2 Hydrogen peroxide  (cytosol)
   Genes: Photobacterium_phosphoreum_MAG_03__testmultiplegenomes.RAST.CDS.4110 or Photobacterium_phosphoreum_MAG_03__testmultiplegenomes.RAST.CDS.1316

2. 4 hydroxy 2 oxoglutarate glyoxylate lyase pyruvate forming, EC 4.1.3.16, 4.1.3.42
   4 Hydroxy 2 oxoglutarate ⇌ Pyruvate + Glyoxylate  (cytosol)
   Genes: Photobacterium_phosphoreum_MAG_03__testmultiplegenomes.RAST.CDS.926 and Photobacterium_phosphoreum_MAG_03__testmultiplegenomes.RAST.CDS.926

3. glycolate NADP plus oxidoreductase, EC 1.1.1.26, 1.1.1.79
   H+ + NADPH + Glyoxylate → NADP+ + Glycolate  (cytosol)
   Genes: Photobacterium_phosphoreum_MAG_03__testmultiplegenomes.RAST.CDS.3957

4. isocitrate glyoxylate lyase succinate forming, EC 4.1.3.1
   Isocitrate → Glyoxylate + Succinate  (cytosol)
   Genes: Photobacterium_phosphoreum_MAG_03__testmultiplegenomes.RAST.CDS.2217

5. 10 Formyltetrahydrofolate amidohydrolase, EC 3.5.1.10
   H2O + 10-Formyltetrahydrofolate → H+ + Formate + 5,6,7,8-Tetrahydrofolate  (cytosol)
   Genes: Photobacterium_phosphoreum_MAG_03__testmultiplegenomes.RAST.CDS.3433

6. Formate NAD plus oxidoreductase, EC 1.17.1.9, 1.2.1.2
   NAD+ + Formate → CO2 + NADH  (cytosol)
   Genes: (Photobacterium_phosphoreum_MAG_03__testmultiplegenomes.RAST.CDS.2190 or Photobacterium_phosphoreum_MAG_03__testmultiplegenomes.RAST.CDS.3770) or (Photobacterium_phosphoreum_MAG_03__testmultiplegenomes.RAST.CDS.2193 or Photobacterium_phosphoreum_MAG_03__testmultiplegenomes.RAST.CDS.505 or Photobacterium_phosphoreum_MAG_03__testmultiplegenomes.RAST.CDS.2192) or Photobacterium_phosphoreum_MAG_03__testmultiplegenomes.RAST.CDS.2191

7. 2 Phosphoglycolate phosphohydrolase, EC 3.1.3.18
   H2O + 2-Phosphoglycolate → Phosphate + Glycolate  (cytosol)
   Genes: Photobacterium_phosphoreum_MAG_03__testmultiplegenomes.RAST.CDS.4062 or Photobacterium_phosphoreum_MAG_03__testmultiplegenomes.RAST.CDS.4812

8. Glycerate NAD plus oxidoreductase, EC 1.1.1.60
   NAD+ + glyc_R ⇌ H+ + NADH + 2-Hydroxy-3-oxopropanoate  (cytosol)
   Genes: Photobacterium_phosphoreum_MAG_03__testmultiplegenomes.RAST.CDS.4315

9. Glycerate NADP plus oxidoreductase, EC 1.1.1.60
   NADP+ + glyc_R ⇌ H+ + NADPH + 2-Hydroxy-3-oxopropanoate  (cytosol)
   Genes: Photobacterium_phosphoreum_MAG_03__testmultiplegenomes.RAST.CDS.4315

10. 3 Hydroxybutanoyl CoA NADP plus oxidoreductase, EC 1.1.1.36
   NADP+ + 3hbcoa_R ⇌ H+ + NADPH + Acetoacetyl-CoA  (cytosol)
   Genes: Photobacterium_phosphoreum_MAG_03__testmultiplegenomes.RAST.CDS.1709

Genes: Photobacterium_phosphoreum_MAG_03__testmultiplegenomes.RAST.CDS.4110, Photobacterium_phosphoreum_MAG_03__testmultiplegenomes.RAST.CDS.1316, Photobacterium_phosphoreum_MAG_03__testmultiplegenomes.RAST.CDS.3957, Photobacterium_phosphoreum_MAG_03__testmultiplegenomes.RAST.CDS.926, Photobacterium_phosphoreum_MAG_03__testmultiplegenomes.RAST.CDS.2217, Photobacterium_phosphoreum_MAG_03__testmultiplegenomes.RAST.CDS.2190, Photobacterium_phosphoreum_MAG_03__testmultiplegenomes.RAST.CDS.3770, Photobacterium_phosphoreum_MAG_03__testmultiplegenomes.RAST.CDS.2193, Photobacterium_phosphoreum_MAG_03__testmultiplegenomes.RAST.CDS.505, Photobacterium_phosphoreum_MAG_03__testmultiplegenomes.RAST.CDS.2192, Photobacterium_phosphoreum_MAG_03__testmultiplegenomes.RAST.CDS.2191, Photobacterium_phosphoreum_MAG_03__testmultiplegenomes.RAST.CDS.3433, Photobacterium_phosphoreum_MAG_03__testmultiplegenomes.RAST.CDS.4062, Photobacterium_phosphoreum_MAG_03__testmultiplegenomes.RAST.CDS.4812, Photobacterium_phosphoreum_MAG_03__testmultiplegenomes.RAST.CDS.4315, Photobacterium_phosphoreum_MAG_03__testmultiplegenomes.RAST.CDS.1709

Subsystem: Glyoxylate and dicarboxylate metabolism